# Porphyrin metabolism - Seriola dumerili (greater amberjack)
KEGG pathway sdu00860
Organism: Seriola dumerili (greater amberjack) (Eukaryotes > Animals > Fishes > other Teleostei)
The steps and any description are KEGG's general ones. This genome's genes are matched to them by orthology.
Class: Metabolism > Metabolism of cofactors and vitamins

Porphyrins are a group of chemical compounds with the backbone ring structure consisting of four linked pyrrole units. Metal complexes of porphyrins, as well as those of corrinoids with the one-carbon shorter ring structure, play important biological roles. They include iron-containing heme, magnesium-containing chlorophyll, nickel-containing coenzyme F430 and cobalt-containing cobamide (such as vitamin B12 coenzyme) as shown in this map.

Heme biosynthesis, animals and fungi, glycine => heme (module M00868, complete in this genome):
1. Glycine => 5-Aminolevulinate. Succinyl-CoA + Glycine <=> 5-Aminolevulinate + CoA + CO2 (R00830, EC 2.3.1.37). Catalysed by 5-aminolevulinate synthase: 111217420, alas2 (111219041), alas1 (111223977).
2. 5-Aminolevulinate => Porphobilinogen. 2 5-Aminolevulinate <=> Porphobilinogen + 2 H2O (R00036, EC 4.2.1.24). Catalysed by porphobilinogen synthase: alad (111221195).
3. Porphobilinogen => Hydroxymethylbilane. 4 Porphobilinogen + H2O <=> Hydroxymethylbilane + 4 Ammonia (R00084, EC 2.5.1.61). Catalysed by hydroxymethylbilane synthase: hmbs (111239411).
4. Hydroxymethylbilane => Uroporphyrinogen III. Hydroxymethylbilane <=> Uroporphyrinogen III + H2O (R03165, EC 4.2.1.75). Catalysed by uroporphyrinogen-III synthase: uros (111220120).
5. Uroporphyrinogen III => Coproporphyrinogen III. Uroporphyrinogen III <=> Coproporphyrinogen III + 4 CO2 (R03197, EC 4.1.1.37). Catalysed by uroporphyrinogen decarboxylase: urod (111239124).
6. Coproporphyrinogen III => Protoporphyrinogen IX. Coproporphyrinogen III + Oxygen <=> Protoporphyrinogen IX + 2 CO2 + 2 H2O (R03220, EC 1.3.3.3). Catalysed by coproporphyrinogen III oxidase: cpox (111226073).
7. Protoporphyrinogen IX => Protoporphyrin. Protoporphyrinogen IX + 3 Oxygen <=> Protoporphyrin + 3 Hydrogen peroxide (R03222, EC 1.3.3.4). Catalysed by protoporphyrinogen/coproporphyrinogen III oxidase: ppox (111227914).
8. Protoporphyrin => Heme. Protoporphyrin + Fe2+ <=> Heme + 2 H+ (R00310, EC 4.98.1.1). Catalysed by protoporphyrin/coproporphyrin ferrochelatase: fech (111221149).

Heme biosynthesis, bacteria, glutamyl-tRNA => coproporphyrin III => heme (module M00926, partly present):
1. L-Glutamyl-tRNA(Glu) => (S)-4-Amino-5-oxopentanoate. Reaction R04109. No gene is listed for this step.
2. (S)-4-Amino-5-oxopentanoate => 5-Aminolevulinate. Reaction R02272. No gene is listed for this step.
3. 5-Aminolevulinate => Porphobilinogen. Reaction R00036 (alad), as in step 2 of module M00868.
4. Porphobilinogen => Hydroxymethylbilane. Reaction R00084 (hmbs), as in step 3 of module M00868.
5. Hydroxymethylbilane => Uroporphyrinogen III. Reaction R03165 (uros), as in step 4 of module M00868.
6. Uroporphyrinogen III => Coproporphyrinogen III. Reaction R03197 (urod), as in step 5 of module M00868.
7. Coproporphyrinogen III => Coproporphyrin III. Coproporphyrinogen III + 3 Oxygen <=> Coproporphyrin III + 3 Hydrogen peroxide (R04178, EC 1.3.3.15). Catalysed by protoporphyrinogen/coproporphyrinogen III oxidase: ppox.
8. Coproporphyrin III => Fe-coproporphyrin III. Fe-coproporphyrin III + 2 H+ <=> Coproporphyrin III + Fe2+ (R11329, EC 4.99.1.9). Catalysed by protoporphyrin/coproporphyrin ferrochelatase: fech.
9. Fe-coproporphyrin III => Heme. Reaction R11522. No gene is listed for this step.

Further reactions:
* L-Glutamate => L-Glutamyl-tRNA(Glu). tRNA(Glu) + L-Glutamate + ATP <=> L-Glutamyl-tRNA(Glu) + Diphosphate + AMP (R05578, EC 6.1.1.17). Catalysed by glutamyl-tRNA synthetase: ears2 (111216634); bifunctional glutamyl/prolyl-tRNA synthetase: eprs1 (111218471).
* Cob(II)yrinate a,c diamide => Adenosyl cobyrinate a,c diamide. 2 ATP + 2 Cob(II)yrinate a,c diamide + [Reduced NADPH---hemoprotein reductase] <=> 2 Triphosphate + 2 Adenosyl cobyrinate a,c diamide + [Oxidized NADPH---hemoprotein reductase] (R12184, EC 2.5.1.17). Catalysed by cob(I)alamin adenosyltransferase: mmab (111229311).
* Cob(I)yrinate a,c diamide => Adenosyl cobyrinate a,c diamide. Cob(I)yrinate a,c diamide + ATP <=> Adenosyl cobyrinate a,c diamide + Triphosphate (R05220, EC 2.5.1.17). Catalysed by cob(I)alamin adenosyltransferase: mmab.
* Uroporphyrinogen I => Coproporphyrinogen I. Uroporphyrinogen I <=> Coproporphyrinogen I + 4 CO2 (R04972, EC 4.1.1.37). Catalysed by uroporphyrinogen decarboxylase: urod.
* Heme <=> Biliverdin + Fe2+. Heme + 3 [Reduced NADPH---hemoprotein reductase] + 3 Oxygen <=> Biliverdin + CO + Fe2+ + 3 [Oxidized NADPH---hemoprotein reductase] + 3 H2O (R00311, EC 1.14.14.18). Catalysed by heme oxygenase 1: 111237667, hmox1a (111238068); heme oxygenase 2: hmox2b (111227028), hmox2a (111229233).
* Fe2+ => Fe3+. Oxygen + 4 Fe2+ + 4 H+ <=> 4 Fe3+ + 2 H2O (R00078, EC 1.16.3.1). Catalysed by ferritin heavy chain: zgc:56095 (111219752), 111223670, fth1b (111229572), fth1a (111238369); ceruloplasmin: cp (111222305); hephaestin: 111234353; frataxin: fxn (111229393).
* Biliverdin => Bilirubin. Bilirubin + NAD+ <=> Biliverdin + NADH + H+ (R02391, EC 1.3.1.24). Catalysed by biliverdin reductase: blvra (111233913); biliverdin reductase / flavin reductase: blvrb (111216890).
* Bilirubin => Bilirubin beta-diglucuronide. 2 UDP-glucuronate + Bilirubin <=> 2 UDP + Bilirubin beta-diglucuronide (R02389, EC 2.4.1.17). Catalysed by glucuronosyltransferase: 111217132, 111217152, ugt1a1 (111218881), 111219179, ugt5g1 (111226879), 111228806, 111228807, 111236529, 111238535.
* Bilirubin beta-diglucuronide => D-Urobilinogen. Bilirubin beta-diglucuronide + 2 H2O + 3 Reduced acceptor <=> D-Urobilinogen + 2 D-Glucuronate + 3 Acceptor (R04979, EC 3.2.1.31). Catalysed by beta-glucuronidase: gusb (111222159).
* Biliverdin => Bilirubin. Bilirubin + NADP+ <=> Biliverdin + NADPH + H+ (R02393, EC 1.3.1.24). Catalysed by biliverdin reductase: blvra; biliverdin reductase / flavin reductase: blvrb.
* Heme => Cytochrome c. Cytochrome c <=> Apocytochrome c + Heme (R02480, EC 4.4.1.17). Catalysed by cytochrome c heme-lyase: 111220508.
* Heme => Heme O. Heme + H2O + trans,trans-Farnesyl diphosphate <=> Heme O + Diphosphate (R07411, EC 2.5.1.141). Catalysed by heme o synthase: cox10 (111220016).
* Heme O => Heme A. Heme O + H2O + 2 Acceptor <=> Heme A + 2 Reduced acceptor (R07412, EC 1.17.99.9). Catalysed by heme a synthase: cox15 (111234393).
* Cob(I)alamin => Cobamide coenzyme. ATP + Cob(I)alamin <=> Triphosphate + Cobamide coenzyme (R01492, EC 2.5.1.17). Catalysed by cob(I)alamin adenosyltransferase: mmab.
* Cobinamide => Adenosyl cobinamide. ATP + Cobinamide <=> Triphosphate + Adenosyl cobinamide (R07268, EC 2.5.1.17). Catalysed by cob(I)alamin adenosyltransferase: mmab.

Compounds on the reference map, across all species:
L-Glutamate; Heme; Glycine; L-Threonine; Cobamide coenzyme; 5-Aminolevulinate; Bilirubin; Biliverdin; Cytochrome c; Cob(II)alamin; Siroheme; Cob(I)alamin; Porphobilinogen; Aquacob(III)alamin; Hydroxymethylbilane; Uroporphyrinogen III; Protoporphyrinogen IX; Hemoglobin; Chlorophyllide; Protoporphyrin; Precorrin 2; Uroporphyrin III; 4,5-Dioxopentanoate; Cyanocobalamin; Protochlorophyllide; L-Glutamyl-tRNA(Glu); Transferrin[Fe(II)]2; Dimethylbenzimidazole; Transferrin[Fe(III)]2; (R)-1-Aminopropan-2-ol; Coproporphyrinogen III; Aminoimidazole ribotide; Magnesium protoporphyrin; (S)-4-Amino-5-oxopentanoate; D-1-Aminopropan-2-ol O-phosphate; Magnesium protoporphyrin monomethyl ester; N1-(5-Phospho-alpha-D-ribosyl)-5,6-dimethylbenzimidazole; Chlorophyll a; Chlorophyll b; Uroporphyrinogen I; Uroporphyrin I; Coproporphyrinogen I; Coproporphyrin I; Coproporphyrin III; Precorrin 3A; Cobyrinate; Cobinamide; alpha-Ribazole; Coenzyme F430; Sirohydrochlorin; Apoferritin; Apotransferrin; Oxyhemoglobin; Myoglobin; Cytochrome a; Catalase; Peroxidase; (3Z)-Phycocyanobilin; Bilirubin beta-diglucuronide; L-Urobilinogen; I-Urobilinogen; D-Urobilinogen; L-Urobilin; Urobilin; D-Urobilin; Pheophytin a; Bacteriopheophytin; (3Z)-Phycoerythrobilin; (3Z)-Phytochromobilin; Precorrin 6Y; Precorrin 6X; Hydrogenobyrinate; Precorrin 3B; Precorrin 4; Precorrin 8X; Precorrin 5; Hydrogenobyrinate a,c diamide; Cob(II)yrinate a,c diamide; Cob(I)yrinate a,c diamide; Adenosyl cobyrinate a,c diamide; Adenosyl cobyrinate hexaamide; Adenosyl cobinamide; Adenosyl cobinamide phosphate; Adenosine-GDP-cobinamide; Bacteriochlorophyll a; Bacteriochlorophyll b; Cobalt-sirohydrochlorin; Cobalt-precorrin 4; Cobalt-precorrin 6; Cobalt-dihydro-precorrin 6; Cobalt-precorrin 8; 15,16-Dihydrobiliverdin; 13(1)-Hydroxy-magnesium-protoporphyrin IX 13-monomethyl ester; 13(1)-Oxo-magnesium-protoporphyrin IX 13-monomethyl ester; Divinylprotochlorophyllide; Divinyl chlorophyllide a; Divinylchlorophyll a; Zn-Bacteriochlorophyll a; L-Threonine O-3-phosphate; Fe2+; Fe3+; Heme A; Heme O; Cobalt-precorrin 5A; Cobalt-precorrin 5B; Cobalt-precorrin 7; 7(1)-Hydroxychlorophyllide a; Chlorophyllide b; Cobalt-factor III; Pheophorbide a; Red chlorophyll catabolite; Pyropheophorbide a; Primary fluorescent chlorophyll catabolite; 7(1)-Hydroxychlorophyll a; 3-Vinylbacteriochlorophyllide a; 3-Hydroxyethylbacteriochlorophyllide a; 3-Hydroxyethylchlorophyllide a; Bacteriochlorophyllide a; Bacteriochlorophyllide b; 8-Ethyl-12-methyl-3-vinylbacteriochlorophyllide d; Bacteriochlorophyllide d; Bacteriochlorophyllide c; Bacteriochlorophyll d; Bacteriochlorophyll c; Ferritin; 5-Oxo-delta-bilirubin; Geranylgeranyl bacteriochlorophyllide a; Fe-coproporphyrin III; 8,12-Diethyl-3-vinylbacteriochlorophyllide d; 12-Ethyl-8-propyl-3-vinylbacteriochlorophyllide d; 12-Ethyl-8-isobutyl-3-vinylbacteriochlorophyllide d; 8-Ethyl-12-methylbacteriochlorophyllide d; 8,12-Diethylbacteriochlorophyllide d; 12-Ethyl-8-propylbacteriochlorophyllide d; 12-Ethyl-8-isobutylbacteriochlorophyllide d; Geranylgeranyl bacteriochlorophyllide b; Nickel-sirohydrochlorin; Nickel-sirohydrochlorin a,c-diamide; 15,17(3)-Seco-F430-17(3)-acid; Bacteriochlorophyllide e; Biliverdin-IX-delta; Biliverdin-IX-beta; 5-Hydroxybenzimidazole; 12,18-Didecarboxysiroheme; Dihydro-heme d1; Heme d1; 5-Methoxybenzimidazole; 5-Methoxy-6-methylbenzimidazole

Modules complete in this genome:
* Heme biosynthesis, animals and fungi, glycine => heme (M00868)

Related pathways:
* Purine metabolism; Alanine, aspartate and glutamate metabolism; Glycine, serine and threonine metabolism; Riboflavin metabolism
